# Chromatin organisation > DNA methylation > RNA-directed DNA methylation (RdDM) pathway > RDR2-polymerase accessory protein (CLSY1/2)

Organism: Aegilops tauschii
Source: MapMan bin assignment (PLAZA 5.0)

Genes assigned to this bin (1):
- AET2Gv20169100

Identifier: 12.5.1.10
Parent bin: Chromatin organisation > DNA methylation > RNA-directed DNA methylation (RdDM) pathway
